Butanoate metabolism - Pseudomonas glycinae
KEGG pathway pgy00650
Organism: Pseudomonas glycinae (Prokaryotes > Bacteria > other Gammaproteobacteria > Pseudomonas)
The steps and any description are KEGG's general ones. This genome's genes are matched to them by orthology.
Class: Metabolism > Carbohydrate metabolism

[Ketone body biosynthesis, acetyl-CoA => acetoacetate/3-hydroxybutyrate/acetone (module M00088, partly present)]
1. Acetyl-CoA <=> Acetoacetyl-CoA. 2 Acetyl-CoA <=> CoA + Acetoacetyl-CoA (R00238, EC 2.3.1.9). Catalysed by acetyl-CoA C-acetyltransferase: AWU82_01655, AWU82_05015, AWU82_13270, AWU82_18445.
2. Acetoacetyl-CoA + Acetyl-CoA => (S)-3-Hydroxy-3-methylglutaryl-CoA. Reaction R01978. No gene is listed for this step.
3. (S)-3-Hydroxy-3-methylglutaryl-CoA => Acetoacetate + Acetyl-CoA. (S)-3-Hydroxy-3-methylglutaryl-CoA <=> Acetyl-CoA + Acetoacetate (R01360, EC 4.1.3.4). Catalysed by hydroxymethylglutaryl-CoA lyase: AWU82_10695, AWU82_22950.
4. Acetoacetate <=> (R)-3-Hydroxybutanoate. (R)-3-Hydroxybutanoate + NAD+ <=> Acetoacetate + NADH + H+ (R01361, EC 1.1.1.30). Catalysed by 3-hydroxybutyrate dehydrogenase: AWU82_12815.
5. From the product of step 3: Acetoacetate => Acetone. Reaction R01366. No gene is listed for this step.

[Further reactions]
- 4-Aminobutanoate <=> Succinate semialdehyde. 4-Aminobutanoate + 2-Oxoglutarate <=> Succinate semialdehyde + L-Glutamate (R01648, EC 2.6.1.19). Catalysed by 5-aminovalerate/4-aminobutyrate aminotransferase: AWU82_20745.
- Succinate semialdehyde => Succinate. Succinate semialdehyde + NAD+ + H2O <=> Succinate + NADH + H+ (R00713, EC 1.2.1.16, 1.2.1.24). Catalysed by succinate-semialdehyde dehydrogenase / glutarate-semialdehyde dehydrogenase: AWU82_20740; succinate-semialdehyde dehydrogenase: AWU82_05425.
- Succinate semialdehyde => Succinate. Succinate semialdehyde + NADP+ + H2O <=> Succinate + NADPH + H+ (R00714, EC 1.2.1.16, 1.2.1.79). Catalysed by succinate-semialdehyde dehydrogenase / glutarate-semialdehyde dehydrogenase: AWU82_20740; succinate-semialdehyde dehydrogenase: AWU82_05425.
- Acetoacetate <=> Acetoacetyl-CoA. Succinyl-CoA + Acetoacetate <=> Succinate + Acetoacetyl-CoA (R00410, EC 2.8.3.5). Catalysed by 3-oxoacid CoA-transferase subunit A: AWU82_18435; 3-oxoacid CoA-transferase subunit B: AWU82_18440.
- Acetoacetate => Acetoacetyl-CoA. ATP + Acetoacetate + CoA <=> AMP + Diphosphate + Acetoacetyl-CoA (R01357, EC 6.2.1.16). Catalysed by acetoacetyl-CoA synthetase: AWU82_12810.
- Succinate <=> Fumarate. Quinone + Succinate <=> Hydroquinone + Fumarate (R02164, EC 1.3.5.1). Catalysed by succinate dehydrogenase flavoprotein subunit: AWU82_01020; succinate dehydrogenase iron-sulfur subunit: sdhB (AWU82_01025); succinate dehydrogenase cytochrome b subunit: sdhC (AWU82_01010); succinate dehydrogenase membrane anchor subunit: sdhD (AWU82_01015).
- Pyruvate => (S)-2-Acetolactate. (S)-2-Acetolactate + CO2 <=> 2 Pyruvate (R00226, EC 2.2.1.6). Catalysed by acetolactate synthase I/II/III large subunit: AWU82_16045, AWU82_26370; acetolactate synthase I/III small subunit: AWU82_16040.
- Butanoyl-CoA => Crotonoyl-CoA. Butanoyl-CoA + FAD <=> FADH2 + Crotonoyl-CoA (R01175, EC 1.3.8.1). Catalysed by butyryl-CoA dehydrogenase: AWU82_13275.
- Crotonoyl-CoA <=> (S)-3-Hydroxybutanoyl-CoA. (S)-3-Hydroxybutanoyl-CoA <=> Crotonoyl-CoA + H2O (R03026, EC 4.2.1.17). Catalysed by enoyl-CoA hydratase: AWU82_13280; 3-hydroxyacyl-CoA dehydrogenase / enoyl-CoA hydratase / 3-hydroxybutyryl-CoA epimerase: AWU82_01660; 3-hydroxyacyl-CoA dehydrogenase / enoyl-CoA hydratase / 3-hydroxybutyryl-CoA epimerase / enoyl-CoA isomerase: fadB (AWU82_12020).
- (S)-3-Hydroxybutanoyl-CoA <=> Acetoacetyl-CoA. (S)-3-Hydroxybutanoyl-CoA + NAD+ <=> Acetoacetyl-CoA + NADH + H+ (R01975, EC 1.1.1.35). Catalysed by 3-hydroxyacyl-CoA dehydrogenase / enoyl-CoA hydratase / 3-hydroxybutyryl-CoA epimerase: AWU82_01660; 3-hydroxyacyl-CoA dehydrogenase / enoyl-CoA hydratase / 3-hydroxybutyryl-CoA epimerase / enoyl-CoA isomerase: fadB.
- (S)-3-Hydroxybutanoyl-CoA <=> (R)-3-Hydroxybutanoyl-CoA (R03276, EC 5.1.2.3). Catalysed by 3-hydroxyacyl-CoA dehydrogenase / enoyl-CoA hydratase / 3-hydroxybutyryl-CoA epimerase: AWU82_01660; 3-hydroxyacyl-CoA dehydrogenase / enoyl-CoA hydratase / 3-hydroxybutyryl-CoA epimerase / enoyl-CoA isomerase: fadB.
- (R)-3-Hydroxybutanoyl-CoA <=> Crotonoyl-CoA. (R)-3-Hydroxybutanoyl-CoA <=> Crotonoyl-CoA + H2O (R03027, EC 4.2.1.55). Catalysed by 3-hydroxybutyryl-CoA dehydratase: AWU82_25775.
- (R)-3-Hydroxybutanoyl-CoA <=> Poly-beta-hydroxybutyrate. n (R)-3-Hydroxybutanoyl-CoA <=> Poly-beta-hydroxybutyrate + n CoA (R04254, EC 2.3.1.304). Catalysed by poly[(R)-3-hydroxyalkanoate] polymerase subunit PhaC: AWU82_21805, AWU82_21815.
- 2-Hydroxyglutarate <=> 2-Hydroxyglutaryl-CoA. Acetyl-CoA + 2-Hydroxyglutarate <=> Acetate + 2-Hydroxyglutaryl-CoA (R04000, EC 2.8.3.12). Catalysed by glutaconate CoA-transferase, subunit A: AWU82_22700; glutaconate CoA-transferase, subunit B: AWU82_22705.
- Succinyl-CoA <=> Succinate. Succinyl-CoA + Acetate <=> Acetyl-CoA + Succinate (R10343, EC 2.8.3.18). Catalysed by succinyl-CoA:acetate CoA-transferase: AWU82_05195.
